Organism: Rubinisphaera brasiliensis DSM 5305. Proteins placed by automatic annotation (unreviewed entries).

Sub-pathway: XMP from IMP
Step 1 of 1: IMP dehydrogenase (EC 1.1.1.205). Genes: guaB (Plabr_2329, F0SM06)
  IMP + NAD(+) + H2O = XMP + NADH + H(+) [RHEA:11708]

Pathway: XMP biosynthesis via de novo pathway (purine metabolism) in Rubinisphaera brasiliensis DSM 5305.
